Nucleotide-sugar metabolism in Ignavigranum ruoffiae

Class: Carbohydrate metabolism. Proteins placed by automatic annotation (unreviewed entries).

Member: UTP--glucose-1-phosphate uridylyltransferase (EC 2.7.7.9). Genes: SAMN04488558_10612 (A0A1H9DW35), SAMN04488558_10914 (A0A1H9FD40)
  alpha-D-glucose 1-phosphate + UTP + H(+) = UDP-alpha-D-glucose + diphosphate [RHEA:19889]
